# Hormone signaling - Pelecanus crispus (Dalmatian pelican)
KEGG pathway pcri04081
Organism: Pelecanus crispus (Dalmatian pelican) (Eukaryotes > Animals > Birds > other Neoaves)
Derived from the reference map by orthology, which does not show that the pathway is active here.
Class: Environmental Information Processing > Signaling molecules and interaction

## Interactions and regulation (reference wiring, genes placed by orthology)
Key: -> activation, -| inhibition, => induced expression, =| repressed expression, --- binding, -+- dissociation, ..> indirect effect, -/- lost interaction, ... state change.
TRH -> TRHR/104035290 [TRHR]
TRHR/104035290 [TRHR] -> GNAQ group (GNAQ, GNA11, GNA14, GNB1, GNB3, GNB4, GNB5, GNG2, GNG4, GNG5, GNG12, GNGT2, 104030183 [GNG7])
GNAQ group -> PLCB4/PLCB1/PLCB2
104026485 [NPPA] -> NPR3
NPR3 -> GNAI3 group (GNAI3, GNAI1, GNAO1, GNB1, GNB3, GNB4, GNB5, GNG2, GNG4, GNG5, GNG12, GNGT2, 104030183 [GNG7])
GNAI3 group -| ADCY2 group (ADCY2, ADCY5, ADCY7, ADCY8, ADCY9)
ADCY2 group -> 3',5'-Cyclic AMP
3',5'-Cyclic AMP -> PRKACB
Urodilatin -> NPR3
SST -> SSTR1 group (SSTR1, SSTR2, SSTR3, SSTR5)
SSTR1 group -> GNAI3 group
GNRH1 -> GNRHR
GNRHR -> GNAQ group; GNB1 group (GNB1, GNB3, GNB4, GNB5, GNG2, GNG4, GNG5, GNG12, GNGT2, 104030183 [GNG7])
GNB1 group -> ADCY2 group
CRH/UCN3 -> CRHR1/CRHR2
CRHR1/CRHR2 -> GNAQ group; GNAI3 group; GNB1 group
GHRHR -> GNB1 group
NPPC -> 104031031 [NPR2]; NPR3
104031031 [NPR2] -> 3',5'-Cyclic GMP
3',5'-Cyclic GMP -> PRKG2
L-Noradrenaline/L-Adrenaline -> ADRA1A/ADRA1B; ADRA2A/ADRA2C; ADRB2
ADRB2 -> GNB1 group; GNAI3 group
ADRA2A/ADRA2C -> GNAI3 group
ADRA1A/ADRA1B -> GNAQ group
HCRT -> HCRTR2
HCRTR2 -> GNAQ group; GNB1 group
PRLH -> PRLHR/104030871 [PRLHR]/104030920 [PRLHR]
PRLHR/104030871 [PRLHR]/104030920 [PRLHR] -> GNAQ group; GNAI3 group
AGT -> AGTR1; AGTR2
AGTR2 -> GNAI3 group
GNAI3 group -> NOS1
AGTR1 -> GNAQ group
Dopamine -> DRD1 group (DRD1, DRD5, 104034053 [DRD5], 104038192 [DRD5]); DRD2/DRD3/DRD4; the complex of DRD1 + DRD2
DRD2/DRD3/DRD4 -> GNAI3 group
DRD1 group -> GNB1 group
DRD1 -> GNAQ group
DRD1 --- DRD2
PMCH -> MCHR2/104031103 [MCHR1]/104034985 [MCHR1]
MCHR2/104031103 [MCHR1]/104034985 [MCHR1] -> GNAQ group; GNAI3 group
OXTR -> GNAQ group
AVPR1B -> GNB1 group
104036701 [AVPR2] -> GNAQ group
IGF1 -> IGF1R
IGF1R -> IRS4
IRS4 -> PIK3CB group (PIK3CB, PIK3CA, PIK3CD, PIK3R3, PIK3R1)
INS -> INSR
INSR -> IRS4
GCG -> 104028339 [GCGR]
104028339 [GCGR] -> GNB1 group; GNAQ group
PENK -> OPRD1 group (OPRD1, OPRK1, OPRM1, OPRL1)
OPRD1 group -> GNAQ group; GNAI3 group
TSHB/CGA -> 104032982 [TSHR]
104032982 [TSHR] -> GNB1 group; GNAQ group
GH1 -> GHR
GHR -> JAK2
beta-Endorphin -> OPRD1 group
IAPP -> CALCR/RAMP1/RAMP3
CALCR/RAMP1/RAMP3 -> GNB1 group
GHSR -> GNB1 group; GNAQ group
FSHB/CGA -> FSHR
FSHR -> GNB1 group
3',5'-Cyclic AMP -> RAPGEF4
CGA -> LHCGR
LHCGR -> GNB1 group; GNAQ group
alpha-Melanotropin/beta-Melanotropin/gamma-Melanotropin -> MC2R group (MC2R, MC3R, MC4R, MC5R)
MC2R group -> GNB1 group; GNAI3 group; GNAQ group
Corticotropin -> MC2R group
104034578 [GUCA2] -> GUCY2C
GUCY2C -> 3',5'-Cyclic GMP
CCK -> CCKAR
CCKAR -> GNAQ group; GNA12 group (GNA12, GNA13, GNB1, GNB3, GNB4, GNB5, GNG2, GNG4, GNG5, GNG12, GNGT2, 104030183 [GNG7])
GNA12 group -> RHOA
PRL -> PRLR
PRLR -> JAK2
JAK2 -> STAT3
Triiodothyronine -> THRB
VIP -> VIPR2/104030959 [VIPR1]/104036190 [VIPR1]
VIPR2/104030959 [VIPR1]/104036190 [VIPR1] -> GNB1 group; GNAI3 group; GNAQ group
Glucagon-like peptide 1 -> GLP1R
GLP1R -> GNB1 group; GNAQ group
CALCB -> CALCR
CALCR -> GNB1 group; GNAI3 group; GNAQ group
Triiodothyronine -> ITGAV/ITGB3
ITGAV/ITGB3 -> PLCB4/PLCB1/PLCB2; SRC
Thyroxine -> ITGAV/ITGB3
Calcitonin gene-related peptide 1/Calcitonin gene-related peptide 2 -> CALCR
Estradiol-17beta -> ESR1/ESR2; GPER1
GPER1 -> GNB1 group
ESR1/ESR2 -> SRC
SRC -> PIK3CB group
SMAD1/SMAD5/SMAD9 -> SMAD4
PTH -> PTH1R/104033364 [PTH1R]
PTH1R/104033364 [PTH1R] -> GNAQ group; GNB1 group
PTHLH -> PTH1R/104033364 [PTH1R]
ADIPOQ -> ADIPOR2/ADIPOR1
ADIPOR2/ADIPOR1 -> APPL1
APPL1 -> STK11
LEPR -> JAK2

## Genes
TRH (104026601): thyrotropin releasing hormone [K05253]
TRHR (104029321): thyrotropin-releasing hormone receptor [K04282]
104035290: LOW QUALITY PROTEIN: thyrotropin-releasing hormone receptor-like [K04282]
GNAQ (104035325): guanine nucleotide-binding protein G(q) subunit alpha-like [K04634]
GNA11 (104025944): guanine nucleotide-binding protein subunit alpha-11 isoform X1 [K04635]
GNA14 (104032793): guanine nucleotide-binding protein subunit alpha-14 [K04636]
GNB1 (104028943): guanine nucleotide-binding protein G(I)/G(S)/G(T) subunit beta-1 [K04536]
GNB3 (104028667): guanine nucleotide-binding protein G(I)/G(S)/G(T) subunit beta-3 isoform X1 [K07825]
GNB4 (104034349): guanine nucleotide-binding protein subunit beta-4 isoform X1 [K04538]
GNB5 (104036250): guanine nucleotide-binding protein subunit beta-5 [K04539]
GNG2 (104037879): guanine nucleotide-binding protein G(I)/G(S)/G(O) subunit gamma-2 [K07826]
GNG4 (104035548): guanine nucleotide-binding protein G(I)/G(S)/G(O) subunit gamma-4 [K04541]
GNG5 (104029595): guanine nucleotide-binding protein G(I)/G(S)/G(O) subunit gamma-5 [K04542]
104030183: guanine nucleotide-binding protein G(I)/G(S)/G(O) subunit gamma-7 [K04543]
GNG12 (104027186): guanine nucleotide-binding protein G(I)/G(S)/G(O) subunit gamma-12 [K04347]
GNGT2 (104030466): guanine nucleotide-binding protein G(I)/G(S)/G(O) subunit gamma-T2 [K04549]
PLCB4 (104027940): 1-phosphatidylinositol 4,5-bisphosphate phosphodiesterase beta-4 [K05858; EC 3.1.4.11]
PLCB1 (104028316): 1-phosphatidylinositol 4,5-bisphosphate phosphodiesterase beta-1 [K05858; EC 3.1.4.11]
PLCB2 (104036936): 1-phosphatidylinositol 4,5-bisphosphate phosphodiesterase beta-2 [K05858; EC 3.1.4.11]
GHRHR (104024940): growth hormone-releasing hormone receptor [K04584]
ADCY2 (104031366): adenylate cyclase type 2 [K08042; EC 4.6.1.1]
ADCY5 (104024554): adenylate cyclase type 5 [K08045; EC 4.6.1.1]
ADCY7 (104031527): adenylate cyclase type 7 [K08047; EC 4.6.1.1]
ADCY8 (104028976): adenylate cyclase type 8 [K08048; EC 4.6.1.1]
ADCY9 (104028600): adenylate cyclase type 9 [K08049; EC 4.6.1.1]
PRKACB (104025625): cAMP-dependent protein kinase catalytic subunit beta-like [K04345; EC 2.7.11.11]
SST (104027042): somatostatin [K05237]
SSTR1 (104025177): somatostatin receptor type 1 [K04217]
SSTR2 (104026639): somatostatin receptor type 2 [K04218]
SSTR3 (104026650): somatostatin receptor type 3 [K04219]
SSTR5 (104029709): somatostatin receptor type 5 [K04221]
GNAI3 (104025445): guanine nucleotide-binding protein G(k) subunit alpha [K04630]
GNAI1 (104038763): guanine nucleotide-binding protein G(i) subunit alpha-1 [K04630]
GNAO1 (104035061): guanine nucleotide-binding protein G(o) subunit alpha [K04534]
GNRH1 (104031791): progonadoliberin-1 [K05252]
GNRHR (104037407): gonadotropin-releasing hormone receptor [K04280]
CRH (104026862): corticoliberin [K05256]
UCN3 (104027863): urocortin-3 [K05257]
CRHR1 (104037081): corticotropin-releasing factor receptor 1 [K04578]
CRHR2 (104038893): corticotropin-releasing factor receptor 2 [K04579]
PRLH (104034941): prolactin-releasing peptide [K05269]
104030871: prolactin-releasing peptide receptor-like [K04314]
104030920: prolactin-releasing peptide receptor-like [K04314]
PRLHR (104035808): prolactin-releasing peptide receptor [K04314]
HCRT (104031974): LOW QUALITY PROTEIN: orexin [K05246]
HCRTR2 (104025668): orexin receptor type 1 [K04239]
PMCH (104030987): pro-MCH [K05229]
104031103: melanin-concentrating hormone receptor 1-like [K04320]
104034985: melanin-concentrating hormone receptor 1-like [K04320]
MCHR2 (104028946): LOW QUALITY PROTEIN: melanin-concentrating hormone receptor 2 [K05054]
OXTR (104029591): oxytocin receptor [K04229]
AVPR1B (104028115): vasopressin V1b receptor [K04227]
104036701: [Arg8]-vasotocin receptor-like [K04228]
POMC (104029261): pro-opiomelanocortin [K05228]
PENK (104034105): proenkephalin-A [K18832]
OPRD1 (104035075): LOW QUALITY PROTEIN: delta-type opioid receptor [K04213]
OPRK1 (104025882): kappa-type opioid receptor [K04214]
OPRM1 (104029691): LOW QUALITY PROTEIN: mu-type opioid receptor [K04215]
OPRL1 (104031079): nociceptin receptor [K04216]
TSHB (104027272): thyrotropin subunit beta [K05251]
CGA (104026516): glycoprotein hormones alpha chain [K08522]
104032982: thyrotropin receptor-like [K04249]
GH1 (104026427): somatotropin [K05438]
GHR (104027374): growth hormone receptor [K05080]
JAK2 (104030110): tyrosine-protein kinase JAK2 [K04447; EC 2.7.10.2]
FSHB (104027114): follitropin subunit beta [K05250]
FSHR (104031221): follicle-stimulating hormone receptor [K04247]
RAPGEF4 (104035177): rap guanine nucleotide exchange factor 4-like [K04351]
LHCGR (104033932): lutropin-choriogonadotropic hormone receptor [K04248]
MC2R (104037285): LOW QUALITY PROTEIN: adrenocorticotropic hormone receptor [K04200]
MC3R (104030561): melanocortin receptor 3 [K04201]
MC4R (104030602): melanocortin receptor 4 [K04202]
MC5R (104030040): melanocortin receptor 5 [K04203]
PRL (104029062): prolactin [K05439]
PRLR (104034165): prolactin receptor [K05081]
STAT3 (104027156): LOW QUALITY PROTEIN: signal transducer and activator of transcription 3 [K04692]
SLC16A2 (104034071): monocarboxylate transporter 8 [K08231]
SLC16A10 (104033895): monocarboxylate transporter 10 [K08187]
SLCO1C1 (104030746): solute carrier organic anion transporter family member 1C1 [K08747]
104030747: solute carrier organic anion transporter family member 1C1-like [K08747]
THRB (104030011): thyroid hormone receptor beta isoform X1 [K08362]
DIO1 (104028932): LOW QUALITY PROTEIN: type I iodothyronine deiodinase [K01562; EC 1.21.99.4]
DIO2 (104038662): LOW QUALITY PROTEIN: type II iodothyronine deiodinase [K17904; EC 1.21.99.4]
ITGAV (104037829): LOW QUALITY PROTEIN: integrin alpha-V-like [K06487]
ITGB3 (104034902): integrin beta-3 [K06493]
SRC (104036654): LOW QUALITY PROTEIN: proto-oncogene tyrosine-protein kinase Src [K05704; EC 2.7.10.2]
CALCB (104026286): calcitonin isoform X1 [K12332]
CALCR (104036985): calcitonin receptor-like [K04576]
PTH (104023694): parathyroid hormone [K05261]
PTHLH (104038576): parathyroid hormone-related protein [K22608]
PTH1R (104030771): parathyroid hormone/parathyroid hormone-related peptide receptor-like [K04585]
104033364: parathyroid hormone/parathyroid hormone-related peptide receptor-like [K04585]
104026485: natriuretic peptides A [K12334]
NPPC (104031219): C-type natriuretic peptide [K12336]
104031031: LOW QUALITY PROTEIN: atrial natriuretic peptide receptor 1-like [K12324; EC 4.6.1.2]
NPR3 (104038959): atrial natriuretic peptide receptor 3 [K12325]
PRKG2 (104036646): cyclic nucleotide-binding domain-containing protein 2 [K19477; EC 2.7.11.12]
ADRA1A (104032219): alpha-1A adrenergic receptor [K04135]
ADRA1B (104031446): alpha-1B adrenergic receptor [K04136]
ADRA2A (104038123): alpha-2A adrenergic receptor [K04138]
ADRA2C (104030211): alpha-2C adrenergic receptor [K04140]
ADRB2 (104037753): beta-2 adrenergic receptor [K04142]
DRD1 (104033675): D(1A) dopamine receptor [K04144]
DRD2 (104028560): D(2) dopamine receptor isoform X1 [K04145]
DRD3 (104025009): D(3) dopamine receptor [K04146]
DRD4 (104037332): D(4) dopamine receptor [K04147]
DRD5 (104032780): D(1B) dopamine receptor-like [K05840]
104034053: LOW QUALITY PROTEIN: D(1C) dopamine receptor-like [K05840]
104038192: D(1) dopamine receptor-like [K05840]
AGT (104037881): angiotensinogen [K09821]
AGTR1 (104026496): type-1 angiotensin II receptor [K04166]
AGTR2 (104030793): type-2 angiotensin II receptor [K04167]
NOS1 (104029088): nitric oxide synthase, brain isoform X1 [K13240; EC 1.14.13.39]
SLC40A1 (104031799): solute carrier family 40 member 1 [K14685]
HEPH (104031042): hephaestin [K14735; EC 1.16.3.1]
IGF1 (104034140): insulin-like growth factor I [K05459]
IGF1R (104034958): insulin-like growth factor 1 receptor [K05087; EC 2.7.10.1]
IRS4 (104034411): insulin receptor substrate 2 [K07187]
PIK3CB (104032071): phosphatidylinositol 4,5-bisphosphate 3-kinase catalytic subunit beta isoform [K00922; EC 2.7.1.153]
PIK3CA (104032835): phosphatidylinositol 4,5-bisphosphate 3-kinase catalytic subunit alpha isoform [K00922; EC 2.7.1.153]
PIK3CD (104033091): phosphatidylinositol 4,5-bisphosphate 3-kinase catalytic subunit delta isoform [K00922; EC 2.7.1.153]
PIK3R3 (104027580): LOW QUALITY PROTEIN: phosphatidylinositol 3-kinase regulatory subunit gamma [K02649]
PIK3R1 (104038243): phosphatidylinositol 3-kinase regulatory subunit alpha isoform X1 [K02649]
INS (104029162): insulin [K04526]
INSR (104033691): insulin receptor [K04527; EC 2.7.10.1]
GCG (104031168): glucagon [K05259]
104028339: glucagon receptor-like [K04583]
IAPP (104033788): islet amyloid polypeptide [K08039]
RAMP1 (104031486): receptor activity-modifying protein 1 [K08447]
RAMP3 (104037465): receptor activity-modifying protein 3-like [K08449]
GHSR (104036228): neurotensin receptor type 1 [K04284]
104029464: gastrin/cholecystokinin-like peptide [K13768]
GNA12 (104037638): LOW QUALITY PROTEIN: guanine nucleotide-binding protein subunit alpha-12 [K04346]
GNA13 (104030963): guanine nucleotide-binding protein subunit alpha-13 [K04639]
RHOA (104026505): transforming protein RhoA [K04513]
CCK (104029648): cholecystokinin [K05226]
CCKAR (104026208): cholecystokinin receptor type A [K04194]
104034578: guanylin-like [K25556]
GUCY2C (104036062): heat-stable enterotoxin receptor [K12320; EC 4.6.1.2]
GIP (104035143): gastric inhibitory polypeptide [K05258]
GLP1R (104036503): glucagon-like peptide 1 receptor [K04581]
VIP (104025542): VIP peptides [K05264]
104030959: vasoactive intestinal polypeptide receptor 1-like [K04589]
104036190: vasoactive intestinal polypeptide receptor 1-like [K04589]
VIPR2 (104037515): vasoactive intestinal polypeptide receptor 2 [K04590]
MLN (104030585): promotilin-like [K05265]
ACVR1 (104028029): activin receptor type-1 [K04675; EC 2.7.11.30]
BMPR1A (104031445): bone morphogenetic protein receptor type-1A [K04673; EC 2.7.11.30]
BMPR1B (104039015): bone morphogenetic protein receptor type-1B [K13578; EC 2.7.11.30]
SMAD1 (104028090): mothers against decapentaplegic homolog 1 [K04676]
SMAD5 (104033944): mothers against decapentaplegic homolog 5 isoform X1 [K16790]
SMAD9 (104037087): mothers against decapentaplegic homolog 9-like [K16791]
SMAD4 (104032665): mothers against decapentaplegic homolog 4 [K04501]
ESR1 (104035821): estrogen receptor [K08550]
ESR2 (104033582): estrogen receptor beta [K08551]
GPER1 (104034448): G-protein coupled estrogen receptor 1 [K04246]
ADIPOQ (104026532): adiponectin-like [K07296]
ADIPOR2 (104030567): adiponectin receptor protein 2 [K07297]
ADIPOR1 (104033655): adiponectin receptor protein 1-like [K07297]
APPL1 (104028766): DCC-interacting protein 13-alpha [K08733]
STK11 (104032412): serine/threonine-protein kinase STK11 [K07298; EC 2.7.11.1]
LEPR (104030019): leptin receptor [K05062]
THPO (104028101): thrombopoietin-like [K06854]
